Organism: Phyllostachys edulis
Source: MapMan bin assignment (PLAZA 5.0)

Genes assigned to this bin (4):
PH02Gene46817, PH02Gene43026, PH02Gene38604, PH02Gene24399

MapMan bin: Phytohormone action > abscisic acid > perception and signalling > receptor activities > recruitment factor (CAR)
Identifier: 11.1.2.1.2
Parent bin: Phytohormone action > abscisic acid > perception and signalling > receptor activities
